Organism: Kribbella antibiotica. Proteins placed by automatic annotation (unreviewed entries).

Sub-pathway: IMP from 5-formamido-1-(5-phospho-D-ribosyl)imidazole-4-carboxamide
Step 1 of 1: IMP cyclohydrolase (EC 3.5.4.10); phosphoribosylaminoimidazolecarboxamide formyltransferase (EC 2.1.2.3). Genes: purH (E1263_15150, A0A4R4ZKS9)
  IMP + H2O = 5-formamido-1-(5-phospho-D-ribosyl)imidazole-4-carboxamide [RHEA:18445]
  (6R)-10-formyltetrahydrofolate + 5-amino-1-(5-phospho-beta-D-ribosyl)imidazole-4-carboxamide = 5-formamido-1-(5-phospho-D-ribosyl)imidazole-4-carboxamide + (6S)-5,6,7,8-tetrahydrofolate [RHEA:22192]

Sub-pathway: N(1)-(5-phospho-D-ribosyl)glycinamide from 5-phospho-alpha-D-ribose 1-diphosphate
Step 1 of 2: amidophosphoribosyltransferase (EC 2.4.2.14). Genes: purF (E1263_24425, A0A4V2YP94)
  5-phospho-beta-D-ribosylamine + L-glutamate + diphosphate = 5-phospho-alpha-D-ribose 1-diphosphate + L-glutamine + H2O [RHEA:14905]
Step 2 of 2: phosphoribosylamine--glycine ligase (EC 6.3.4.13). Genes: purD (E1263_03365, A0A4R4ZTQ5)
  5-phospho-beta-D-ribosylamine + glycine + ATP = N(1)-(5-phospho-beta-D-ribosyl)glycinamide + ADP + phosphate + H(+) [RHEA:17453]

Sub-pathway: N(2)-formyl-N(1)-(5-phospho-D-ribosyl)glycinamide from N(1)-(5-phospho-D-ribosyl)glycinamide (10-formyl THF route)
Step 1 of 1: phosphoribosylglycinamide formyltransferase 1 (EC 2.1.2.2). Genes: purN (E1263_15145, A0A4V2YPV8)
  N(1)-(5-phospho-beta-D-ribosyl)glycinamide + (6R)-10-formyltetrahydrofolate = N(2)-formyl-N(1)-(5-phospho-beta-D-ribosyl)glycinamide + (6S)-5,6,7,8-tetrahydrofolate + H(+) [RHEA:15053]

Sub-pathway: 5-amino-1-(5-phospho-D-ribosyl)imidazole from N(2)-formyl-N(1)-(5-phospho-D-ribosyl)glycinamide
Step 1 of 2: phosphoribosylformylglycinamidine synthase (EC 6.3.5.3). Genes: purL (E1263_03250, A0A4R4ZTM5), purS (E1263_03265, A0A4R4ZTN4)
  N(2)-formyl-N(1)-(5-phospho-beta-D-ribosyl)glycinamide + L-glutamine + ATP + H2O = 2-formamido-N(1)-(5-O-phospho-beta-D-ribosyl)acetamidine + L-glutamate + ADP + phosphate + H(+) [RHEA:17129]
Step 1 of 2: phosphoribosylformylglycinamidine synthase (EC 6.3.5.3); glutaminase (EC 3.5.1.2). Genes: purQ (E1263_03260, A0A4R4ZVE9)
  N(2)-formyl-N(1)-(5-phospho-beta-D-ribosyl)glycinamide + L-glutamine + ATP + H2O = 2-formamido-N(1)-(5-O-phospho-beta-D-ribosyl)acetamidine + L-glutamate + ADP + phosphate + H(+) [RHEA:17129]
  L-glutamine + H2O = L-glutamate + NH4(+) [RHEA:15889]
Step 2 of 2: phosphoribosylformylglycinamidine cyclo-ligase (EC 6.3.3.1). Genes: purM (E1263_24430, A0A4R4ZF26)
  2-formamido-N(1)-(5-O-phospho-beta-D-ribosyl)acetamidine + ATP = 5-amino-1-(5-phospho-beta-D-ribosyl)imidazole + ADP + phosphate + H(+) [RHEA:23032]

Sub-pathway: 5-amino-1-(5-phospho-D-ribosyl)imidazole-4-carboxylate from 5-amino-1-(5-phospho-D-ribosyl)imidazole (N5-CAIR route)
Step 1 of 2: 5-(carboxyamino)imidazole ribonucleotide synthase (EC 6.3.4.18). Genes: purK (E1263_37925, A0A4R4YLI8)
  5-amino-1-(5-phospho-beta-D-ribosyl)imidazole + hydrogencarbonate + ATP = 5-carboxyamino-1-(5-phospho-D-ribosyl)imidazole + ADP + phosphate + 2 H(+) [RHEA:19317]
Step 2 of 2: 5-(carboxyamino)imidazole ribonucleotide mutase (EC 5.4.99.18). Genes: purE (E1263_37930, A0A4R4YMP9)
  5-carboxyamino-1-(5-phospho-D-ribosyl)imidazole + H(+) = 5-amino-1-(5-phospho-D-ribosyl)imidazole-4-carboxylate [RHEA:13193]

Sub-pathway: 5-amino-1-(5-phospho-D-ribosyl)imidazole-4-carboxamide from 5-amino-1-(5-phospho-D-ribosyl)imidazole-4-carboxylate
Step 1 of 2: phosphoribosylaminoimidazolesuccinocarboxamide synthase (EC 6.3.2.6). Genes: purC (E1263_03295, A0A4V2YQL5)
  5-amino-1-(5-phospho-D-ribosyl)imidazole-4-carboxylate + L-aspartate + ATP = (2S)-2-[5-amino-1-(5-phospho-beta-D-ribosyl)imidazole-4-carboxamido]succinate + ADP + phosphate + 2 H(+) [RHEA:22628]
Step 2 of 2: adenylosuccinate lyase (EC 4.3.2.2). Genes: E1263_03360 (A0A4R4ZVG7)
  N(6)-(1,2-dicarboxyethyl)-AMP = fumarate + AMP [RHEA:16853]
  (2S)-2-[5-amino-1-(5-phospho-beta-D-ribosyl)imidazole-4-carboxamido]succinate = 5-amino-1-(5-phospho-beta-D-ribosyl)imidazole-4-carboxamide + fumarate [RHEA:23920]

Pathway: IMP biosynthesis via de novo pathway (purine metabolism) in Kribbella antibiotica.
